Protein biosynthesis > mRNA quality control > Exon Junction complex (EJC) > peripheral components > component RNPS1
Allium sativum, MapMan bin assignment (PLAZA 5.0)

Identifier: 17.3.1.2.1
Parent bin: Protein biosynthesis > mRNA quality control > Exon Junction complex (EJC) > peripheral components

Genes assigned to this bin (2):
- Asa5G04507
- Asa6G05019
